Organism: Saccharum spontaneum
Source: MapMan bin assignment (PLAZA 5.0)

Genes assigned to this bin (4):
Sspon.05G0005970-1A, Sspon.05G0005970-2B, Sspon.05G0005970-3C, Sspon.05G0005970-4D

MapMan bin: Multi-process regulation > Programmed Cell Death (PCD) system > PCD suppressor protein kinase (ADI3)
Identifier: 27.2.7
Parent bin: Multi-process regulation > Programmed Cell Death (PCD) system
